Clusters of the STRING functional association network
Organism: Coffea canephora

ATP synthase subunit C, and ATP synthase alpha/beta family, beta-barrel domain: A0A068TN46, A0A068TP45, A0A068U2T5, A0A068UWV1, A0A068V178
Proton-transporting V-type ATPase, V1 domain, and F/V-ATP synthase subunit C superfamily: A0A068TQ91, A0A068UT96, A0A068V209, A0A068VC98, A0A068VDY1
P-type ATPase, transmembrane domain superfamily, and CDC50/LEM3 family: A0A068TL25, A0A068TM87, A0A068TMH9, A0A068TNH7, A0A068TP22, A0A068TPR6, A0A068TR29, A0A068TS48, A0A068TS97, A0A068TSA6, A0A068TSW7, A0A068TT18, A0A068TUV6, A0A068TVF2, A0A068TWV2, A0A068TZ35, A0A068TZC3, A0A068TZM7, A0A068U0U7, A0A068U1Z4, A0A068U3T7, A0A068U4R4, A0A068U5A4, A0A068U7I4, A0A068UE54, A0A068UI25, A0A068UJZ5, A0A068UL12, A0A068UL50, A0A068UN93, A0A068UPN5, A0A068UQ90, A0A068URG8, A0A068URM3, A0A068USB2, A0A068UTJ1, A0A068UWK4, A0A068UYQ8, A0A068UZM3, A0A068UZU9, A0A068V0H9, A0A068V0Q2, A0A068V1S3, A0A068V1W5, A0A068V2J6, A0A068V2P7, A0A068V332, A0A068V539, A0A068VCG4, A0A068VD48, A0A068VE84, A0A068VE98, A0A068VI77, A0A068VIK3, A0A068VIV1, A0A068VLV6
P-type ATPase, transmembrane domain superfamily: A0A068TL25, A0A068TM87, A0A068TMH9, A0A068TNH7, A0A068TP22, A0A068TPR6, A0A068TR29, A0A068TS48, A0A068TS97, A0A068TSA6, A0A068TSW7, A0A068TT18, A0A068TUV6, A0A068TVF2, A0A068TWV2, A0A068TZ35, A0A068TZC3, A0A068TZM7, A0A068U0U7, A0A068U1Z4, A0A068U3T7, A0A068U4R4, A0A068U5A4, A0A068U7I4, A0A068UE54, A0A068UI25, A0A068UJZ5, A0A068UL50, A0A068UN93, A0A068UQ90, A0A068URG8, A0A068UTJ1, A0A068UWK4, A0A068UYQ8, A0A068UZM3, A0A068UZU9, A0A068V0H9, A0A068V0Q2, A0A068V1W5, A0A068V2J6, A0A068V2P7, A0A068V332, A0A068V539, A0A068VCG4, A0A068VD48, A0A068VE84, A0A068VE98, A0A068VI77, A0A068VIK3, A0A068VIV1, A0A068VLV6
P-type ion transporter activity: A0A068TM87, A0A068TMH9, A0A068TP22, A0A068TPR6, A0A068TS48, A0A068TS97, A0A068TSA6, A0A068TSW7, A0A068TUV6, A0A068TZ35, A0A068TZC3, A0A068TZM7, A0A068U0U7, A0A068U1Z4, A0A068U3T7, A0A068U4R4, A0A068U5A4, A0A068U7I4, A0A068UI25, A0A068UJZ5, A0A068UL50, A0A068UN93, A0A068UQ90, A0A068UTJ1, A0A068UWK4, A0A068UZM3, A0A068UZU9, A0A068V0H9, A0A068V0Q2, A0A068V1W5, A0A068V2J6, A0A068V332, A0A068V539, A0A068VCG4, A0A068VE98, A0A068VIK3, A0A068VIV1, A0A068VLV6
P-type ion transporter activity: A0A068TM87, A0A068TMH9, A0A068TP22, A0A068TPR6, A0A068TS48, A0A068TS97, A0A068TSA6, A0A068TSW7, A0A068TZ35, A0A068TZM7, A0A068U0U7, A0A068U1Z4, A0A068U3T7, A0A068U4R4, A0A068U5A4, A0A068UI25, A0A068UJZ5, A0A068UL50, A0A068UN93, A0A068UQ90, A0A068UTJ1, A0A068UZM3, A0A068UZU9, A0A068V0H9, A0A068V0Q2, A0A068V1W5, A0A068V332, A0A068V539, A0A068VCG4, A0A068VE98, A0A068VIV1, A0A068VLV6
P-type ion transporter activity: A0A068TM87, A0A068TMH9, A0A068TPR6, A0A068TS48, A0A068TS97, A0A068TSA6, A0A068TSW7, A0A068TZ35, A0A068TZM7, A0A068U3T7, A0A068U5A4, A0A068UI25, A0A068UJZ5, A0A068UL50, A0A068UN93, A0A068UQ90, A0A068UTJ1, A0A068UZM3, A0A068V0H9, A0A068V0Q2, A0A068V1W5, A0A068V332, A0A068V539, A0A068VCG4, A0A068VE98, A0A068VIV1, A0A068VLV6
P-type ion transporter activity: A0A068TM87, A0A068TMH9, A0A068TSA6, A0A068TSW7, A0A068TZ35, A0A068TZM7, A0A068U3T7, A0A068U5A4, A0A068UI25, A0A068UJZ5, A0A068UL50, A0A068UN93, A0A068UQ90, A0A068UTJ1, A0A068UZM3, A0A068V0Q2, A0A068V332, A0A068V539, A0A068VCG4, A0A068VE98, A0A068VIV1, A0A068VLV6
P-type ATPase, subfamily IB, and P-type calcium transporter activity: A0A068TM87, A0A068TMH9, A0A068TSA6, A0A068TZ35, A0A068TZM7, A0A068U5A4, A0A068UI25, A0A068UJZ5, A0A068UL50, A0A068UN93, A0A068UQ90, A0A068UZM3, A0A068V0Q2, A0A068VCG4, A0A068VE98, A0A068VLV6
P-type ATPase, subfamily IB, and Cation transporter/ATPase, N-terminus: A0A068TM87, A0A068TMH9, A0A068U5A4, A0A068UI25, A0A068UJZ5, A0A068UN93, A0A068UQ90, A0A068V0Q2, A0A068VCG4, A0A068VE98, A0A068VLV6
P-type monovalent copper transporter activity: A0A068TMH9, A0A068UN93, A0A068V0Q2, A0A068VE98, A0A068VLV6
Mixed, incl. Transcription factor FAMA/SPEECHLESS/MUTE, and Asymmetric cell division: A0A068TSG5, A0A068TT28, A0A068TT67, A0A068U5H4, A0A068U9R3, A0A068UC89, A0A068UDA5, A0A068UYZ7, A0A068UZH2, A0A068V4H6, A0A068VH39
Mixed, incl. Regulation of stomatal complex development, and Receptor serine/threonine kinase binding: A0A068UC89, A0A068UDA5, A0A068UYZ7, A0A068UZH2, A0A068V4H6
ATPase-coupled intramembrane lipid transporter activity, and CDC50/LEM3 family: A0A068TR29, A0A068TT18, A0A068TVF2, A0A068TWV2, A0A068URG8, A0A068UYQ8, A0A068VD48, A0A068VE84
ATPase-coupled intramembrane lipid transporter activity, and Protein oxidation: A0A068TRC7, A0A068UCV5, A0A068UDV0, A0A068UFX7, A0A068UV56, A0A068V6W2
Cation/H+ exchanger, and Mycolic acid cyclopropane synthetase: A0A068TN04, A0A068TQY1, A0A068TTK5, A0A068U000, A0A068U5U9, A0A068UA51, A0A068UB46, A0A068UCC7, A0A068UCQ6, A0A068UCR6, A0A068UD31, A0A068UHV4, A0A068UK56, A0A068UL19, A0A068ULE1, A0A068UM12, A0A068UNT4, A0A068UR24, A0A068URE3, A0A068US42, A0A068UT38, A0A068UU86, A0A068UUK7, A0A068UZH9, A0A068V066, A0A068V0A4, A0A068V9Z2, A0A068VCS1, A0A068VE45, A0A068VL60, A0A068VMM5, A0A068VN39
Cation/H+ exchanger: A0A068TN04, A0A068U000, A0A068UA51, A0A068UB46, A0A068UCC7, A0A068UCQ6, A0A068UCR6, A0A068UD31, A0A068UHV4, A0A068UK56, A0A068ULE1, A0A068UNT4, A0A068UR24, A0A068URE3, A0A068UUK7, A0A068UZH9, A0A068V066, A0A068V0A4, A0A068V9Z2, A0A068VCS1, A0A068VE45, A0A068VL60
Cation/H+ exchanger: A0A068TN04, A0A068U000, A0A068UA51, A0A068UB46, A0A068UCC7, A0A068UCQ6, A0A068UHV4, A0A068UK56, A0A068ULE1, A0A068UNT4, A0A068UR24, A0A068URE3, A0A068UZH9, A0A068V066, A0A068V9Z2, A0A068VCS1
Mixed, incl. Sodium ion import across plasma membrane, and TrkA-N domain: A0A068TN04, A0A068U000, A0A068UA51, A0A068UB46, A0A068UCC7, A0A068UCQ6, A0A068ULE1
Cellular potassium ion homeostasis, and Sodium/solute symporter superfamily: A0A068UR24, A0A068URE3, A0A068UZH9, A0A068V066, A0A068V9Z2
Mixed, incl. Mycolic acid cyclopropane synthetase, and Nodulation protein S (NodS): A0A068TQY1, A0A068TTK5, A0A068UL19, A0A068UT38, A0A068VMM5, A0A068VN39
Mixed, incl. Phytolongin, and Stem cell fate commitment: A0A068TQZ6, A0A068TXW8, A0A068TZ67, A0A068UBN5, A0A068UDD9
K(+) efflux antiporter 4/5/6-like, and Thiamine transport: A0A068U1Z8, A0A068U3Z0, A0A068U4J6, A0A068UIA3, A0A068VGP3
Mixed, incl. Ribonuclease T2 activity, and Endoplasmic reticulum localization: A0A068TU96, A0A068TUE5, A0A068TVG8, A0A068TVR7, A0A068TWC0, A0A068TWK7, A0A068TYA6, A0A068TYC4, A0A068U3S5, A0A068U557, A0A068U5W9, A0A068U9Y3, A0A068UAM8, A0A068UDY7, A0A068UG46, A0A068UJ81, A0A068UKS3, A0A068UM09, A0A068UN25, A0A068UN34, A0A068UNC3, A0A068UQN6, A0A068UT43, A0A068UVJ3, A0A068UXM4, A0A068V253, A0A068V2E6, A0A068V4D5, A0A068V6I9, A0A068V6T1, A0A068V738, A0A068V811, A0A068VCD2, A0A068VGF9, A0A068VIK6, A0A068VJP1, A0A068VKG8
Endoplasmic reticulum localization, and Steroid binding: A0A068TU96, A0A068TUE5, A0A068TYA6, A0A068U3S5, A0A068U557, A0A068U5W9, A0A068U9Y3, A0A068UAM8, A0A068UDY7, A0A068UG46, A0A068UJ81, A0A068UKS3, A0A068UM09, A0A068UN25, A0A068UN34, A0A068UNC3, A0A068UQN6, A0A068UT43, A0A068UVJ3, A0A068UXM4, A0A068V253, A0A068V2E6, A0A068V4D5, A0A068V6I9, A0A068V6T1, A0A068V811, A0A068VCD2, A0A068VIK6, A0A068VJP1, A0A068VKG8
Endoplasmic reticulum localization, and Steroid binding: A0A068TU96, A0A068TUE5, A0A068U5W9, A0A068U9Y3, A0A068UAM8, A0A068UDY7, A0A068UG46, A0A068UJ81, A0A068UKS3, A0A068UM09, A0A068UN25, A0A068UN34, A0A068UNC3, A0A068UQN6, A0A068UT43, A0A068UVJ3, A0A068UXM4, A0A068V253, A0A068V4D5, A0A068VCD2, A0A068VIK6, A0A068VKG8
Bap31/Bap29 transmembrane region, and Vesicle-associated membrane-protein-associated protein: A0A068TUE5, A0A068U5W9, A0A068U9Y3, A0A068UDY7, A0A068UN25, A0A068UN34, A0A068UT43, A0A068VCD2, A0A068VIK6, A0A068VKG8
Bap31/Bap29 transmembrane region, and Vesicle-associated membrane-protein-associated protein: A0A068U5W9, A0A068U9Y3, A0A068UT43, A0A068VCD2, A0A068VIK6
Oxysterol-binding protein, and Endoplasmic reticulum localization: A0A068UG46, A0A068UJ81, A0A068UNC3, A0A068UQN6, A0A068UXM4, A0A068V4D5
Ribonuclease T2, eukaryotic: A0A068TYA6, A0A068V2E6, A0A068V6I9, A0A068V6T1, A0A068V811
Mixed, incl. Style development, and Mannose-P-dolichol utilization defect 1 protein: A0A068TVG8, A0A068TVR7, A0A068TYC4, A0A068V738, A0A068VGF9
Sodium ion transport, and Insertion of tail-anchored proteins into the endoplasmic reticulum membrane: A0A068TLN8, A0A068TR67, A0A068TS91, A0A068TUY4, A0A068TXA6, A0A068U3I7, A0A068U7N3, A0A068U7R6, A0A068UA53, A0A068UC15, A0A068UDC7, A0A068UEB6, A0A068UFV9, A0A068UI66, A0A068UKY4, A0A068UQS9, A0A068V4N4, A0A068V8L9, A0A068VCH5, A0A068VEQ3, A0A068VGJ3, A0A068VI54, A0A068VI79, A0A068VM27
Insertion of tail-anchored proteins into the endoplasmic reticulum membrane, and Citrate transporter-like domain: A0A068TLN8, A0A068TUY4, A0A068TXA6, A0A068UA53, A0A068UFV9, A0A068UI66, A0A068UKY4, A0A068UQS9, A0A068VCH5, A0A068VEQ3, A0A068VGJ3, A0A068VI79
Arsenical pump ATPase, ArsA/GET3, and ER membrane insertion complex: A0A068TUY4, A0A068UKY4, A0A068UQS9, A0A068VEQ3, A0A068VGJ3
Mixed, incl. Asp/Glu racemase, and Response to methylglyoxal: A0A068TNM1, A0A068TP76, A0A068U983, A0A068URY1, A0A068UTF4, A0A068UZC9
Sodium ion transport: A0A068TR67, A0A068TS91, A0A068U3I7, A0A068U7N3, A0A068U7R6, A0A068UC15, A0A068UDC7, A0A068V8L9, A0A068VI54, A0A068VM27
Calcium:sodium antiporter activity, and NCX, central ion-binding domain superfamily: A0A068TR67, A0A068UC15, A0A068UDC7, A0A068V8L9, A0A068VM27
Transition metal ion transmembrane transporter activity, and CSC1/OSCA1-like, cytosolic domain: A0A068TNF9, A0A068TNH1, A0A068TQN9, A0A068TVP1, A0A068TY75, A0A068TYY2, A0A068U0W2, A0A068U4I6, A0A068U4W2, A0A068U5M7, A0A068U5S1, A0A068U7Z7, A0A068UB15, A0A068UC21, A0A068UD49, A0A068UDF5, A0A068UDS8, A0A068UHW1, A0A068UI02, A0A068UIB0, A0A068UII1, A0A068UK94, A0A068UKQ3, A0A068ULB7, A0A068ULD7, A0A068UNP9, A0A068UNZ7, A0A068UQX9, A0A068UR95, A0A068US62, A0A068USX8, A0A068UTJ9, A0A068UVW4, A0A068UXM6, A0A068UXZ1, A0A068UYR3, A0A068V6Y0, A0A068V8W7, A0A068VA21, A0A068VA99, A0A068VCC3, A0A068VCF5, A0A068VE95, A0A068VIF5, A0A068VJ53, A0A068VJ96
Zinc ion transmembrane transporter activity, and Manganese ion transmembrane transport: A0A068TNF9, A0A068TNH1, A0A068TQN9, A0A068TVP1, A0A068TY75, A0A068TYY2, A0A068U0W2, A0A068U4I6, A0A068U4W2, A0A068U5M7, A0A068U5S1, A0A068U7Z7, A0A068UB15, A0A068UD49, A0A068UDF5, A0A068UDS8, A0A068UHW1, A0A068UIB0, A0A068UII1, A0A068UK94, A0A068UKQ3, A0A068ULB7, A0A068ULD7, A0A068UNP9, A0A068UQX9, A0A068UR95, A0A068US62, A0A068USX8, A0A068UTJ9, A0A068UVW4, A0A068UXM6, A0A068UYR3, A0A068V6Y0, A0A068V8W7, A0A068VA21, A0A068VA99, A0A068VCC3, A0A068VCF5, A0A068VE95, A0A068VJ53, A0A068VJ96
Zinc ion transmembrane transporter activity, and Iron ion transmembrane transporter activity: A0A068TNF9, A0A068TNH1, A0A068TVP1, A0A068TY75, A0A068TYY2, A0A068U0W2, A0A068U4I6, A0A068U5M7, A0A068U5S1, A0A068UB15, A0A068UD49, A0A068UDS8, A0A068UHW1, A0A068UIB0, A0A068UII1, A0A068UK94, A0A068UKQ3, A0A068ULB7, A0A068ULD7, A0A068UNP9, A0A068US62, A0A068UXM6, A0A068UYR3, A0A068V6Y0, A0A068VA21, A0A068VA99, A0A068VCC3, A0A068VCF5, A0A068VE95, A0A068VJ96
